Organism: Lolium perenne
Source: MapMan bin assignment (PLAZA 5.0)

Component (1):
V3.Lp_chr4_0G7524

Component (1):
V3.Lp_chr3_0G2178

Component (1):
V3.Lp_chr2_0G5542

MapMan bin: Protein biosynthesis > ribosome biogenesis > large ribosomal subunit (LSU) > LSU processome > pre-60S ribosomal subunit nuclear assembly > PES-BOP1-WDR12 (PeBoW) complex
Identifier: 17.1.2.2.1.10
Parent bin: Protein biosynthesis > ribosome biogenesis > large ribosomal subunit (LSU) > LSU processome > pre-60S ribosomal subunit nuclear assembly
Child terms with annotated genes: Protein biosynthesis > ribosome biogenesis > large ribosomal subunit (LSU) > LSU processome > pre-60S ribosomal subunit nuclear assembly > PES-BOP1-WDR12 (PeBoW) complex > component PES (1); Protein biosynthesis > ribosome biogenesis > large ribosomal subunit (LSU) > LSU processome > pre-60S ribosomal subunit nuclear assembly > PES-BOP1-WDR12 (PeBoW) complex > component BOP1 (1); Protein biosynthesis > ribosome biogenesis > large ribosomal subunit (LSU) > LSU processome > pre-60S ribosomal subunit nuclear assembly > PES-BOP1-WDR12 (PeBoW) complex > component WDR12 (1)
